Organism: Helicobacter brantae. Proteins placed by automatic annotation (unreviewed entries).

Sub-pathway: ADP-L-glycero-beta-D-manno-heptose from D-glycero-beta-D-manno-heptose 7-phosphate
Step 3 of 4: D-glycero-beta-D-manno-heptose 1-phosphate adenylyltransferase (EC 2.7.7.70); D-glycero-beta-D-manno-heptose-7-phosphate kinase (EC 2.7.1.167). Genes: hldE (CQA58_01050, A0A3D8J464)
  D-glycero-beta-D-manno-heptose 1-phosphate + ATP + H(+) = ADP-D-glycero-beta-D-manno-heptose + diphosphate [RHEA:27465]
  D-glycero-beta-D-manno-heptose 7-phosphate + ATP = D-glycero-beta-D-manno-heptose 1,7-bisphosphate + ADP + H(+) [RHEA:27473]

Pathway: ADP-L-glycero-beta-D-manno-heptose biosynthesis (nucleotide-sugar biosynthesis) in Helicobacter brantae.
